A KEGG organism pathway
Organism: Agrobacterium tumefaciens H13-3 (Prokaryotes > Bacteria > Alphaproteobacteria > Agrobacterium)
Genes are placed on KEGG's reference pathway by orthology. The organism may not use every step.

Reaction sequence 1 (genes listed for only part of it):
1. L-Glutamate => 4-Aminobutanoate. Reaction R00261. No gene is listed for this step.
2. 4-Aminobutanoate <=> Succinate semialdehyde. 4-Aminobutanoate + 2-Oxoglutarate <=> Succinate semialdehyde + L-Glutamate (R01648, EC 2.6.1.19). Catalysed by 4-aminobutyrate aminotransferase / (S)-3-amino-2-methylpropionate transaminase / 5-aminovalerate transaminase: AGROH133_14964. Alternatively: 4-Aminobutanoate + Pyruvate <=> Succinate semialdehyde + L-Alanine (R10178, EC 2.6.1.96). Catalysed by 4-aminobutyrate---pyruvate transaminase: AGROH133_11145, AGROH133_14247.
3. Succinate semialdehyde => Succinate. Succinate semialdehyde + NAD+ + H2O <=> Succinate + NADH + H+ (R00713, EC 1.2.1.16). Catalysed by succinate-semialdehyde dehydrogenase / glutarate-semialdehyde dehydrogenase: AGROH133_11459, AGROH133_11658, AGROH133_14250, AGROH133_14738. Alternatively: Succinate semialdehyde + NADP+ + H2O <=> Succinate + NADPH + H+ (R00714, EC 1.2.1.16, 1.2.1.79). Catalysed by succinate-semialdehyde dehydrogenase / glutarate-semialdehyde dehydrogenase: AGROH133_11459, AGROH133_11658, AGROH133_14250, AGROH133_14738.

Further reactions:
L-Glutamate <=> Ammonia + 2-Oxoglutarate. L-Glutamate + NAD+ + H2O <=> 2-Oxoglutarate + Ammonia + NADH + H+ (R00243, EC 1.4.1.2). Catalysed by glutamate dehydrogenase: gdh (AGROH133_09196).
L-Glutamate <=> Ammonia + 2-Oxoglutarate. L-Glutamate + NADP+ + H2O <=> 2-Oxoglutarate + Ammonia + NADPH + H+ (R00248, EC 1.4.1.13, 1.4.1.4). Catalysed by glutamate dehydrogenase (NADP+): AGROH133_14826; glutamate synthase (NADPH) large chain: gltB (AGROH133_03081), AGROH133_12173; glutamate synthase (NADPH) small chain: AGROH133_12169.
L-Glutamine + 2-Oxoglutarate => L-Glutamate. 2 L-Glutamate + NADP+ <=> L-Glutamine + 2-Oxoglutarate + NADPH + H+ (R00114, EC 1.4.1.13). Catalysed by glutamate synthase (NADPH) large chain: gltB, AGROH133_12173; glutamate synthase (NADPH) small chain: AGROH133_12169.
L-Glutamate => L-Glutamine. ATP + L-Glutamate + Ammonia <=> ADP + Orthophosphate + L-Glutamine (R00253, EC 6.3.1.2). Catalysed by glutamine synthetase: glnA (AGROH133_03186), glnA (AGROH133_04046), glnA (AGROH133_06747), glnA4 (AGROH133_07519), glnA (AGROH133_08236), AGROH133_12302.
L-Glutamine => Ammonia + L-Glutamate. L-Glutamine + H2O <=> L-Glutamate + Ammonia (R00256, EC 3.5.1.2, 6.3.5.5). Catalysed by glutaminase: glsA (AGROH133_06973); carbamoyl-phosphate synthase large subunit: carB (AGROH133_07633); carbamoyl-phosphate synthase small subunit: carA (AGROH133_07598); phosphoribosylformylglycinamidine synthase subunit PurQ / glutaminase: purQ (AGROH133_06941).
L-Glutamine => Carbamoyl phosphate. 2 ATP + L-Glutamine + HCO3- + H2O <=> 2 ADP + Orthophosphate + L-Glutamate + Carbamoyl phosphate (R00575, EC 6.3.5.5). Catalysed by carbamoyl-phosphate synthase large subunit: carB; carbamoyl-phosphate synthase small subunit: carA.
L-Glutamine => D-Glucosamine 6-phosphate. L-Glutamine + D-Fructose 6-phosphate <=> L-Glutamate + D-Glucosamine 6-phosphate (R00768, EC 2.6.1.16). Catalysed by glutamine---fructose-6-phosphate transaminase (isomerizing): glmS (AGROH133_06790), nagB (AGROH133_08794).
L-Glutamine => 5-Phosphoribosylamine. 5-Phosphoribosylamine + Diphosphate + L-Glutamate <=> L-Glutamine + 5-Phospho-alpha-D-ribose 1-diphosphate + H2O (R01072, EC 2.4.2.14). Catalysed by amidophosphoribosyltransferase: purF (AGROH133_05156).
(S)-1-Pyrroline-5-carboxylate <=> L-Glutamate. (S)-1-Pyrroline-5-carboxylate + NAD+ + 2 H2O <=> L-Glutamate + NADH + H+ (R00707, EC 1.2.1.88). Catalysed by RHH-type transcriptional regulator, proline utilization regulon repressor / proline dehydrogenase / delta 1-pyrroline-5-carboxylate dehydrogenase: AGROH133_13036.
(S)-1-Pyrroline-5-carboxylate <=> L-Glutamate. (S)-1-Pyrroline-5-carboxylate + NADP+ + 2 H2O <=> L-Glutamate + NADPH + H+ (R00708, EC 1.2.1.88). Catalysed by RHH-type transcriptional regulator, proline utilization regulon repressor / proline dehydrogenase / delta 1-pyrroline-5-carboxylate dehydrogenase: AGROH133_13036.
L-Aspartate <=> Oxaloacetate. L-Aspartate + 2-Oxoglutarate <=> Oxaloacetate + L-Glutamate (R00355, EC 2.6.1.1). Catalysed by aspartate aminotransferase: aatA (AGROH133_07677), AGROH133_12512.
L-Aspartate => Oxaloacetate. L-Aspartate + H2O + Oxygen <=> Oxaloacetate + Ammonia + Hydrogen peroxide (R00357, EC 1.4.3.16). Catalysed by L-aspartate oxidase: AGROH133_12922.
L-Asparagine => L-Aspartate. L-Asparagine + H2O <=> L-Aspartate + Ammonia (R00485, EC 3.5.1.1). Catalysed by L-asparaginase: AGROH133_12209; L-asparaginase / beta-aspartyl-peptidase: AGROH133_11382.
L-Aspartate => Fumarate. L-Aspartate <=> Fumarate + Ammonia (R00490, EC 4.3.1.1). Catalysed by aspartate ammonia-lyase: AGROH133_10101, AGROH133_12223.
L-Aspartate <=> D-Aspartate (R00491, EC 5.1.1.13). Catalysed by aspartate racemase: AGROH133_12872, AGROH133_14377.
L-Aspartate <=> L-Asparagine. ATP + L-Aspartate + L-Glutamine + H2O <=> AMP + Diphosphate + L-Asparagine + L-Glutamate (R00578, EC 6.3.5.4). Catalysed by asparagine synthase (glutamine-hydrolysing): AGROH133_13320.
L-Aspartate => N6-(1,2-Dicarboxyethyl)-AMP. GTP + IMP + L-Aspartate <=> GDP + Orthophosphate + N6-(1,2-Dicarboxyethyl)-AMP (R01135, EC 6.3.4.4). Catalysed by adenylosuccinate synthase: purA (AGROH133_08315).
N6-(1,2-Dicarboxyethyl)-AMP => Fumarate. N6-(1,2-Dicarboxyethyl)-AMP <=> Fumarate + AMP (R01083, EC 4.3.2.2). Catalysed by adenylosuccinate lyase: purB (AGROH133_06937).
L-Aspartate => N-Carbamoyl-L-aspartate. Carbamoyl phosphate + L-Aspartate <=> Orthophosphate + N-Carbamoyl-L-aspartate (R01397, EC 2.1.3.2). Catalysed by aspartate carbamoyltransferase catalytic subunit: pyrB (AGROH133_05748).
L-Aspartate => N-(L-Arginino)succinate. ATP + L-Citrulline + L-Aspartate <=> AMP + Diphosphate + N-(L-Arginino)succinate (R01954, EC 6.3.4.5). Catalysed by argininosuccinate synthase: argG (AGROH133_08920).
N-(L-Arginino)succinate => Fumarate. N-(L-Arginino)succinate <=> Fumarate + L-Arginine (R01086, EC 4.3.2.1). Catalysed by argininosuccinate lyase: AGROH133_09676, AGROH133_11910.

The pathway described above: Alanine, aspartate and glutamate metabolism - Agrobacterium tumefaciens H13-3
KEGG pathway agr00250
Class: Metabolism > Amino acid metabolism
